A KEGG organism pathway
Organism: Citrobacter telavivensis (Prokaryotes > Bacteria > Enterobacteria > Citrobacter)
Projected from a reference pathway through KEGG orthologs, so not all of it need apply to this organism.

Reactions
- L-Aspartate => L-Asparagine. ATP + L-Aspartate + Ammonia <=> AMP + Diphosphate + L-Asparagine (R00483, EC 6.3.1.1). Catalysed by aspartate--ammonia ligase: asnA (GBC03_04520).
- L-Asparagine => L-Aspartate. L-Asparagine + H2O <=> L-Aspartate + Ammonia (R00485, EC 3.5.1.1). Catalysed by L-asparaginase: ansA (GBC03_18910), ansB (GBC03_26130); L-asparaginase / beta-aspartyl-peptidase: iaaA (GBC03_21425).
- 3-Cyano-L-alanine => gamma-Glutamyl-beta-cyanoalanine. 3-Cyano-L-alanine + L-Glutamate <=> gamma-Glutamyl-beta-cyanoalanine + H2O (R03970, EC 2.3.2.2). Catalysed by gamma-glutamyltranspeptidase / glutathione hydrolase: GBC03_02865.
- 3-Aminopropiononitrile => gamma-Glutamyl-beta-aminopropiononitrile. 3-Aminopropiononitrile + L-Glutamate <=> gamma-Glutamyl-beta-aminopropiononitrile + H2O (R03971, EC 2.3.2.2). Catalysed by gamma-glutamyltranspeptidase / glutathione hydrolase: GBC03_02865.
- Dhurrin => (S)-4-Hydroxymandelonitrile. Dhurrin + H2O <=> (S)-4-Hydroxymandelonitrile + beta-D-Glucose (R10035, EC 3.2.1.21). Catalysed by beta-glucosidase: bglX (GBC03_13705).
- Glycine <=> L-Serine. 5,10-Methylenetetrahydrofolate + Glycine + H2O <=> Tetrahydrofolate + L-Serine (R00945, EC 2.1.2.1). Catalysed by glycine hydroxymethyltransferase: GBC03_11280.
- Prunasin => Mandelonitrile. Prunasin + H2O <=> Mandelonitrile + D-Glucose (R02558, EC 3.2.1.21). Catalysed by beta-glucosidase: bglX.
- Amygdalin => Prunasin. Prunasin + D-Glucose <=> Amygdalin + H2O (R02985, EC 3.2.1.21). Catalysed by beta-glucosidase: bglX.
- Lotaustralin => (2R)-2-Hydroxy-2-methylbutanenitrile. Lotaustralin + H2O <=> (2R)-2-Hydroxy-2-methylbutanenitrile + beta-D-Glucose (R10039, EC 3.2.1.21). Catalysed by beta-glucosidase: bglX.
- Linamarin => Acetone cyanohydrin. Linamarin + H2O <=> Acetone cyanohydrin + beta-D-Glucose (R10040, EC 3.2.1.21). Catalysed by beta-glucosidase: bglX.

The pathway described above: Cyanoamino acid metabolism - Citrobacter telavivensis
KEGG pathway ctel00460
Class: Metabolism > Metabolism of other amino acids
